Pathway: Butanoate metabolism - Balaenoptera musculus (blue whale)
KEGG pathway bmus00650
Organism: Balaenoptera musculus (blue whale) (Eukaryotes > Animals > Mammals > Artiodactyla)
Derived from the reference map by orthology, which does not show that the pathway is active here.
Class: Metabolism > Carbohydrate metabolism

GABA (gamma-Aminobutyrate) shunt (module M00027, complete in this genome):
1) L-Glutamate => 4-Aminobutanoate. L-Glutamate <=> 4-Aminobutanoate + CO2 (R00261, EC 4.1.1.15). Catalysed by glutamate decarboxylase: GAD1 (118898570), 118906742, GAD2 (118888819).
2) 4-Aminobutanoate <=> Succinate semialdehyde. 4-Aminobutanoate + 2-Oxoglutarate <=> Succinate semialdehyde + L-Glutamate (R01648, EC 2.6.1.19). Catalysed by 4-aminobutyrate aminotransferase / (S)-3-amino-2-methylpropionate transaminase: ABAT (118880737).
3) Succinate semialdehyde => Succinate. Succinate semialdehyde + NAD+ + H2O <=> Succinate + NADH + H+ (R00713, EC 1.2.1.24). Catalysed by succinate-semialdehyde dehydrogenase: ALDH5A1 (118903621).

Ketone body biosynthesis, acetyl-CoA => acetoacetate/3-hydroxybutyrate/acetone (module M00088, partly present):
1) Acetyl-CoA <=> Acetoacetyl-CoA. 2 Acetyl-CoA <=> CoA + Acetoacetyl-CoA (R00238, EC 2.3.1.9). Catalysed by acetyl-CoA C-acetyltransferase: ACAT2 (118905047), ACAT1 (118899203).
2) Acetoacetyl-CoA + Acetyl-CoA => (S)-3-Hydroxy-3-methylglutaryl-CoA. (S)-3-Hydroxy-3-methylglutaryl-CoA + CoA <=> Acetyl-CoA + H2O + Acetoacetyl-CoA (R01978, EC 2.3.3.10). Catalysed by hydroxymethylglutaryl-CoA synthase: HMGCS1 (118893051), HMGCS2 (118901688).
3) (S)-3-Hydroxy-3-methylglutaryl-CoA => Acetoacetate + Acetyl-CoA. (S)-3-Hydroxy-3-methylglutaryl-CoA <=> Acetyl-CoA + Acetoacetate (R01360, EC 4.1.3.4). Catalysed by hydroxymethylglutaryl-CoA lyase: HMGCL (118880352), HMGCLL1 (118903047).
4) Acetoacetate <=> (R)-3-Hydroxybutanoate. (R)-3-Hydroxybutanoate + NAD+ <=> Acetoacetate + NADH + H+ (R01361, EC 1.1.1.30). Catalysed by 3-hydroxybutyrate dehydrogenase: BDH1 (118894001).
5) From the product of step 3: Acetoacetate => Acetone. Reaction R01366. No gene is listed for this step.

Further reactions:
* Acetoacetate <=> Acetoacetyl-CoA. Succinyl-CoA + Acetoacetate <=> Succinate + Acetoacetyl-CoA (R00410, EC 2.8.3.5). Catalysed by 3-oxoacid CoA-transferase: OXCT1 (118892341), OXCT2 (118905880).
* Acetoacetate => Acetoacetyl-CoA. ATP + Acetoacetate + CoA <=> AMP + Diphosphate + Acetoacetyl-CoA (R01357, EC 6.2.1.16). Catalysed by acetoacetyl-CoA synthetase: AACS (118906960).
* Butanoyl-CoA => Crotonoyl-CoA. Butanoyl-CoA + FAD <=> FADH2 + Crotonoyl-CoA (R01175, EC 1.3.8.1). Catalysed by butyryl-CoA dehydrogenase: ACADS (118880297).
* Butanoic acid => Butanoyl-CoA. ATP + Butanoic acid + CoA <=> AMP + Diphosphate + Butanoyl-CoA (R01176, EC 6.2.1.2). Catalysed by medium-chain acyl-CoA synthetase: 118881649, ACSM3 (118881651); medium-chain acyl-CoA ligase / lipoate-activating enzyme: 118880836, 118881087.
* Crotonoyl-CoA <=> (S)-3-Hydroxybutanoyl-CoA. (S)-3-Hydroxybutanoyl-CoA <=> Crotonoyl-CoA + H2O (R03026, EC 4.2.1.17). Catalysed by enoyl-CoA hydratase: ECHS1 (118882574); enoyl-CoA hydratase / 3-hydroxyacyl-CoA dehydrogenase / 3,2-trans-enoyl-CoA isomerase: EHHADH (118894255); enoyl-CoA hydratase / long-chain 3-hydroxyacyl-CoA dehydrogenase: HADHA (118906028).
* (S)-3-Hydroxybutanoyl-CoA <=> Acetoacetyl-CoA. (S)-3-Hydroxybutanoyl-CoA + NAD+ <=> Acetoacetyl-CoA + NADH + H+ (R01975, EC 1.1.1.35). Catalysed by 3-hydroxyacyl-CoA dehydrogenase: HADH (118896052); enoyl-CoA hydratase / 3-hydroxyacyl-CoA dehydrogenase / 3,2-trans-enoyl-CoA isomerase: EHHADH.
* 2-Oxoglutarate => 2-Hydroxyglutarate. 2-Hydroxyglutarate + FAD <=> 2-Oxoglutarate + FADH2 (R03534, EC 1.1.99.2). Catalysed by 2-hydroxyglutarate dehydrogenase: L2HGDH (118888586).

Compounds on the reference map, across all species:
Pyruvate; Acetyl-CoA; L-Glutamate; 2-Oxoglutarate; Succinate; Succinyl-CoA; Fumarate; Methanol; Butanoyl-CoA; Acetoacetate; Acetone; Succinate semialdehyde; Butanoic acid; Acetoacetyl-CoA; 4-Aminobutanoate; (S)-3-Hydroxy-3-methylglutaryl-CoA; (R)-Malate; Diacetyl; (R)-Acetoin; Crotonoyl-CoA; 4-Hydroxybutanoic acid; (R)-3-Hydroxybutanoate; (S)-3-Hydroxybutanoyl-CoA; Maleic acid; Butanal; (S)-Acetoin; Propan-2-ol; Vinylacetyl-CoA; Glutaconyl-1-CoA; Butanoylphosphate; 2-Hydroxyglutarate; (R,R)-Butane-2,3-diol; (S,S)-Butane-2,3-diol; 2-Hydroxyglutaryl-CoA; (R)-3-Hydroxybutanoyl-CoA; (R)-3-((R)-3-Hydroxybutanoyloxy)butanoate; (S)-2-Acetolactate; 1-Butanol; Poly-beta-hydroxybutyrate; 3-Butynoate; 3-Butyn-1-al; 3-Butyn-1-ol; 4-Hydroxybutyryl-CoA; Methyl acetate; meso-2,3-Butanediol; Propane; Butane

Modules complete in this genome:
* GABA (gamma-Aminobutyrate) shunt (M00027)

Related pathways:
* Glycolysis / Gluconeogenesis; Citrate cycle (TCA cycle); Alanine, aspartate and glutamate metabolism; Arginine and proline metabolism; Pyruvate metabolism; Vitamin B6 metabolism
